One subsystem of 2292441.3 (emmamglass/ProbioticsAndWomensHealth), a genome-scale metabolic model of Paratractidigestivibacter faecalis: 6 reactions and 5 genes.
The model file names no subsystems; reactions are grouped by the subsystem or pathway that their identifiers have in BiGG, VMH, KEGG or MetaCyc, so a group may be only a fragment of its pathway.
Gene identifiers with a prefix, such as eel:EUBELI_01653, appear to be sequence matches in KEGG and can belong to other species.

reaction | equation | compartment | EC | gene rule | PMID
(2S,3S)-3-hydroxy-2-methylbutanoyl-CoA:NAD+ oxidoreductase | 2-methyl-3-hydroxy-butyryl-CoA + NAD <-> 2-Methylacetoacetyl-CoA + NADH + H+ | cytosol | 1.1.1.178, 1.1.1.35 | eel:EUBELI_01653 or pcat:Pcatena_03730 | -
3-Hydroxy-2-methylpropanoate:NAD+ oxidoreductase | (2R)-3-hydroxy-2-methylpropanoate + NAD <-> (2S)-2-methyl-3-oxopropanoate + NADH + H+ | cytosol | 1.1.1.31, 1.1.1.35 | eel:EUBELI_01653 or pcat:Pcatena_11590 or pcat:Pcatena_03730 | -
Valine Transaminase | 2-Oxoglutarate + L-Valine <-> L-Glutamate + 3-Methyl-2-oxobutanoate | cytosol | 2.6.1.42, 2.6.1.6 | olo:ADJ70_03825 | -
Isoleucine Transaminase | L-Isoleucine + 2-Oxoglutarate <-> L-Glutamate + 3MOP | cytosol | 2.6.1.42 | olo:ADJ70_03825 | -
BRANCHED-CHAINAMINOTRANSFERLEU-RXN | L-Leucine + 2-Oxoglutarate <-> 4MOP + L-Glutamate | cytosol | 2.6.1.42, 2.6.1.6, 2.6.1.67 | olo:ADJ70_03825 | -
(S)-Methylmalonate semialdehyde:NAD+ oxidoreductase | 3-Oxo-2-methylpropanoate + H2O + NAD <-> Methylmalonate + NADH + 2 H+ | cytosol | 1.2.1.3 | pcat:Pcatena_13950 | -

Genes: eel:EUBELI_01653, pcat:Pcatena_03730, pcat:Pcatena_11590, olo:ADJ70_03825, pcat:Pcatena_13950

Subsystem: Valine, leucine and isoleucine degradation